# Lysosome - Devosia ginsengisoli
KEGG pathway dea04142
Organism: Devosia ginsengisoli (Prokaryotes > Bacteria > Alphaproteobacteria > Devosia)
Derived from the reference map by orthology, which does not show that the pathway is active here.
Class: Cellular Processes > Transport and catabolism

[Genes]
FPZ08_03495: alpha-L-fucosidase [K01206; EC 3.2.1.51]
FPZ08_20570: beta-N-acetylhexosaminidase [K12373; EC 3.2.1.52]
FPZ08_02210: glycoside hydrolase family 2 protein [K01192; EC 3.2.1.25]
FPZ08_03650: glycoside hydrolase family 2 protein [K01192; EC 3.2.1.25]
